Organism: Lolium perenne
Source: MapMan bin assignment (PLAZA 5.0)

Genes assigned to this bin (1):
- V3.Lp_chr7_0.1G4592

MapMan bin: RNA processing > pre-mRNA splicing > U2-type-intron-specific major spliceosome > U4/U6 U5 small nuclear ribonucleoprotein particle (snRNP) > protein factor (snRNP27)
Identifier: 16.2.1.5.1
Parent bin: RNA processing > pre-mRNA splicing > U2-type-intron-specific major spliceosome > U4/U6 U5 small nuclear ribonucleoprotein particle (snRNP)
